Cell cycle organisation > organelle division > plastid division > peptidoglycan system > UDP-N-acetylmuramic acid pentapeptide formation > enzyme MurC
Zostera marina, MapMan bin assignment (PLAZA 5.0)

Identifier: 13.6.1.8.2.1
Parent bin: Cell cycle organisation > organelle division > plastid division > peptidoglycan system > UDP-N-acetylmuramic acid pentapeptide formation

Genes assigned to this bin (1):
- Zosma07g01190
